MapMan bin: Chromatin organisation > post-translational histone modification > PRC1 bifunctional histone ubiquitination and methylation reader complex > associated factors > regulatory protein (VAL)
Species: Olea europaea
Database: MapMan bin assignment (PLAZA 5.0)
Identifier: 12.3.6.2.3
Parent bin: Chromatin organisation > post-translational histone modification > PRC1 bifunctional histone ubiquitination and methylation reader complex > associated factors

Genes assigned to this bin (8):
Oeu011382.3, Oeu015571.1, Oeu016122.2, Oeu029203.3, Oeu038227.1, Oeu057983.1, Oeu058237.1, Oeu064682.1
